# External stimuli response > temperature > heat response > monogalactosyldiacylglycerol lipase (HIL1)

Organism: Eucalyptus grandis
Source: MapMan bin assignment (PLAZA 5.0)

Genes assigned to this bin (2):
- Eucgr.E02123
- Eucgr.H03725

Identifier: 26.4.2.2
Parent bin: External stimuli response > temperature > heat response
